AGORA2 Neobacillus jeddahensis DSM 28281: Glyoxylate and dicarboxylate metabolism
Organism: Neobacillus jeddahensis DSM 28281
9 reactions and 14 genes.
Reactions are grouped by the subsystem they have in other AGORA2 strains.

1. Formate Dehydrogenase (FDH), EC 1.2.1.2
   Formate + Nicotinamide adenine dinucleotide → Carbon dioxide + Nicotinamide adenine dinucleotide - reduced  (cytoplasm)
   Genes: FY468_RS06040 or FY468_RS06030 or FY468_RS06035 or FY468_RS08465

2. glu-L[c]:ferredoxin oxidoreductase (transaminating) (GLFRDO), EC 1.4.7.1
   Oxidized ferredoxin + 2 L-glutamate ⇌ 2-Oxoglutarate + Reduced ferredoxin + L-glutamine  (cytoplasm)
   Genes: FY468_RS21580 or FY468_RS21575

3. Glyoxylate synthase, reversible (GLXS), EC 2.3.3.9
   Coenzyme A + proton + L-malate ⇌ Acetyl-CoA + glyoxylate + Water  (cytoplasm)
   Genes: FY468_RS13185

4. Glyoxylate Oxidase (GLXO1)
   glyoxylate + Water + Nicotinamide adenine dinucleotide → 2 proton + Nicotinamide adenine dinucleotide - reduced + oxalate(2-)  (cytoplasm)
   Genes: FY468_RS06250 or FY468_RS10405 or FY468_RS17650 or FY468_RS19685

5. Glycolate dehydrogenase (NAD) (GLYCLTDx), EC 1.1.1.26
   glyoxylate + proton + Nicotinamide adenine dinucleotide - reduced → glycolate + Nicotinamide adenine dinucleotide  (cytoplasm)
   Genes: FY468_RS18000

6. Glycolate oxidase (GLYCTO1), EC 1.1.3.15
   glycolate + O2 → glyoxylate + Hydrogen peroxide  (cytoplasm)
   Genes: FY468_RS13360

7. Glycolate Dehydrogenase (NADP) (GLYCLTDy), EC 1.1.1.79
   glyoxylate + proton + Nicotinamide adenine dinucleotide phosphate - reduced → glycolate + Nicotinamide adenine dinucleotide phosphate  (cytoplasm)
   Genes: FY468_RS18000 or FY468_RS18000

8. tartronate semialdehyde reductase irreversible (TRSAR)
   2-Hydroxy-3-oxopropanoate + proton + Nicotinamide adenine dinucleotide - reduced → D-glycerate + Nicotinamide adenine dinucleotide  (cytoplasm)
   Genes: FY468_RS10585

9. tartronate semialdehyde reductase, NADP (TRSARry), EC 1.1.1.60
   2-Hydroxy-3-oxopropanoate + proton + Nicotinamide adenine dinucleotide phosphate - reduced ⇌ D-glycerate + Nicotinamide adenine dinucleotide phosphate  (cytoplasm)
   Genes: FY468_RS10585

Genes: FY468_RS06040, FY468_RS06030, FY468_RS06035, FY468_RS08465, FY468_RS21580, FY468_RS21575, FY468_RS06250, FY468_RS10405, FY468_RS17650, FY468_RS19685, FY468_RS13185, FY468_RS18000, FY468_RS13360, FY468_RS10585